# Exopolysaccharide biosynthesis - Candidatus Methanogranum gryphiswaldense
KEGG pathway meuz00543
Organism: Candidatus Methanogranum gryphiswaldense (Prokaryotes > Archaea > Thermoplasmatota > Methanogranum)
Projected from a reference pathway through KEGG orthologs, so not all of it need apply to this organism.
Class: Metabolism > Glycan biosynthesis and metabolism

Genes:
* cysE (KRP56_03275): serine O-acetyltransferase [K00640; EC 2.3.1.30]
